CTP biosynthesis via de novo pathway in Halovulum dunhuangense

Class: Pyrimidine metabolism. Proteins placed by automatic annotation (unreviewed entries).

Sub-pathway: UDP from UMP (UMPK route)
Step 1 of 1: UMP kinase (EC 2.7.4.22). Genes: pyrH (HMH01_09730, A0A849L352)
  UMP + ATP = UDP + ADP [RHEA:24400]

Sub-pathway: CTP from UDP
Step 2 of 2: CTP synthase (glutamine hydrolyzing) (EC 6.3.4.2). Genes: pyrG (HMH01_10890, A0A849L3W0)
  UTP + L-glutamine + ATP + H2O = CTP + L-glutamate + ADP + phosphate + 2 H(+) [RHEA:26426]
  UTP + NH4(+) + ATP = CTP + ADP + phosphate + 2 H(+) [RHEA:16597]
  L-glutamine + H2O = L-glutamate + NH4(+) [RHEA:15889]
